Lipopolysaccharide biosynthesis - Superficieibacter sp. HKU1
KEGG pathway supe00540
Organism: Superficieibacter sp. HKU1 (Prokaryotes > Bacteria > Enterobacteria > Superficieibacter)
The steps and any description are KEGG's general ones. This genome's genes are matched to them by orthology.
Class: Metabolism > Glycan biosynthesis and metabolism

Lipopolysaccharide (LPS) is the major component of the outer membrane of Gram-negative bacteria consisting of three domains: a hydrophobic anchor called lipid A, a non-repeating core oligosaccharide (OS) and a repetitive glycan polymer called O-antigen or O-polysaccharide (O-PS). The enzymes for the biosynthesis of lipid A are well conserved among Gram-negative bacterial species. The core OS connecting lipid A with O-antigen is divided into inner and outer parts. Five core types, K-12 and R1-R4, are identified in Escherichia coli, with the common inner part composed of Kdo (ketodeoxyoctulosonic acid) and Hep (heptose) residues and the outer part made of various sugar residues. O-antigen is the most variable part used for serotyping of pathogenic Escherichia coli, where about 170 types are known. All three domains are involved in toxicity, pathogenicity, antimicrobial resistance and other activities.

[KDO2-lipid A biosynthesis, Raetz pathway, LpxL-LpxM type (module M00060, complete in this genome)]
1. UDP-N-acetyl-alpha-D-glucosamine => UDP-3-O-(3-hydroxytetradecanoyl)-N-acetylglucosamine. (3R)-3-Hydroxytetradecanoyl-[acyl-carrier protein] + UDP-N-acetyl-alpha-D-glucosamine <=> Acyl-carrier protein + UDP-3-O-(3-hydroxytetradecanoyl)-N-acetylglucosamine (R04567, EC 2.3.1.129). Catalysed by UDP-N-acetylglucosamine acyltransferase: lpxA (P0H77_05110).
2. UDP-3-O-(3-hydroxytetradecanoyl)-N-acetylglucosamine => UDP-3-O-(3-hydroxytetradecanoyl)-D-glucosamine. UDP-3-O-(3-hydroxytetradecanoyl)-N-acetylglucosamine + H2O <=> UDP-3-O-(3-hydroxytetradecanoyl)-D-glucosamine + Acetate (R04587, EC 3.5.1.108). Catalysed by UDP-3-O-[3-hydroxymyristoyl] N-acetylglucosamine deacetylase: lpxC (P0H77_04625).
3. UDP-3-O-(3-hydroxytetradecanoyl)-D-glucosamine => UDP-2,3-bis(3-hydroxytetradecanoyl)glucosamine. UDP-3-O-(3-hydroxytetradecanoyl)-D-glucosamine + (3R)-3-Hydroxytetradecanoyl-[acyl-carrier protein] <=> UDP-2,3-bis(3-hydroxytetradecanoyl)glucosamine + Acyl-carrier protein (R04550, EC 2.3.1.191). Catalysed by UDP-3-O-[3-hydroxymyristoyl] glucosamine N-acyltransferase: lpxD (P0H77_05100).
4. UDP-2,3-bis(3-hydroxytetradecanoyl)glucosamine => Lipid X. UDP-2,3-bis(3-hydroxytetradecanoyl)glucosamine + H2O <=> UMP + Lipid X (R04549, EC 3.6.1.54). Catalysed by UDP-2,3-diacylglucosamine hydrolase: lpxH (P0H77_06525).
5. UDP-2,3-bis(3-hydroxytetradecanoyl)glucosamine + Lipid X => Lipid A disaccharide. UDP-2,3-bis(3-hydroxytetradecanoyl)glucosamine + Lipid X <=> UDP + Lipid A disaccharide (R04606, EC 2.4.1.182). Catalysed by lipid-A-disaccharide synthase: lpxB (P0H77_05115).
6. Lipid A disaccharide => 2,3,2'3'-Tetrakis(3-hydroxytetradecanoyl)-D-glucosaminyl-1,6-beta-D-glucosamine 1,4'-bisphosphate. ATP + Lipid A disaccharide <=> ADP + 2,3,2'3'-Tetrakis(3-hydroxytetradecanoyl)-D-glucosaminyl-1,6-beta-D-glucosamine 1,4'-bisphosphate (R04657, EC 2.7.1.130). Catalysed by tetraacyldisaccharide 4'-kinase: lpxK (P0H77_08680).
7. 2,3,2'3'-Tetrakis(3-hydroxytetradecanoyl)-D-glucosaminyl-1,6-beta-D-glucosamine 1,4'-bisphosphate => 3-Deoxy-D-manno-octulosonyl-lipid IV(A). 2,3,2'3'-Tetrakis(3-hydroxytetradecanoyl)-D-glucosaminyl-1,6-beta-D-glucosamine 1,4'-bisphosphate + CMP-3-deoxy-D-manno-octulosonate <=> 3-Deoxy-D-manno-octulosonyl-lipid IV(A) + CMP (R04658, EC 2.4.99.12). Catalysed by 3-deoxy-D-manno-octulosonic-acid transferase: waaA (P0H77_00875).
8. 3-Deoxy-D-manno-octulosonyl-lipid IV(A) => KDO2-lipid IVA. 3-Deoxy-D-manno-octulosonyl-lipid IV(A) + CMP-3-deoxy-D-manno-octulosonate <=> KDO2-lipid IVA + CMP (R05074, EC 2.4.99.13). Catalysed by 3-deoxy-D-manno-octulosonic-acid transferase: waaA.
9. KDO2-lipid IVA => Lauroyl-KDO2-lipid IV(A). Dodecanoyl-[acyl-carrier protein] + KDO2-lipid IVA <=> Lauroyl-KDO2-lipid IV(A) + Acyl-carrier protein (R05146, EC 2.3.1.241). Catalysed by Kdo2-lipid IVA lauroyltransferase/acyltransferase: lpxL (P0H77_03815), P0H77_09270, lpxL (P0H77_16415).
10. Lauroyl-KDO2-lipid IV(A) => KDO2-lipid A. Tetradecanoyl-[acp] + Lauroyl-KDO2-lipid IV(A) <=> KDO2-lipid A + Acyl-carrier protein (R05075, EC 2.3.1.243). Catalysed by lauroyl-Kdo2-lipid IVA myristoyltransferase: lpxM (P0H77_12880).

[Further reactions]
1-Dephospho-KDO2-lipid A => 1-PEtN-KDO2-lipid A. Phosphatidylethanolamine + 1-Dephospho-KDO2-lipid A <=> Diacylglycerol + 1-PEtN-KDO2-lipid A (R12202, EC 2.7.8.43). Catalysed by lipid A ethanolaminephosphotransferase: eptA (P0H77_07980).
Lipid IIA => Lipid IIB. Palmitoylphosphatidylcholine + Lipid IIA <=> 2-Acyl-sn-glycero-3-phosphocholine + Lipid IIB (R12206, EC 2.3.1.251). Catalysed by lipid IVA palmitoyltransferase: pagP (P0H77_07270).
2,3,2'3'-Tetrakis(3-hydroxytetradecanoyl)-D-glucosaminyl-1,6-beta-D-glucosamine 1,4'-bisphosphate => Lipid IVB. Palmitoylphosphatidylcholine + 2,3,2'3'-Tetrakis(3-hydroxytetradecanoyl)-D-glucosaminyl-1,6-beta-D-glucosamine 1,4'-bisphosphate <=> 2-Acyl-sn-glycero-3-phosphocholine + Lipid IVB (R12187, EC 2.3.1.251). Catalysed by lipid IVA palmitoyltransferase: pagP.
Deacyl-lipid IVA => Deacyl-lipid IVB. Palmitoylphosphatidylcholine + Deacyl-lipid IVA <=> 2-Acyl-sn-glycero-3-phosphocholine + Deacyl-lipid IVB (R12200, EC 2.3.1.251). Catalysed by lipid IVA palmitoyltransferase: pagP.
KDO2-lipid IVA => (9Z)-Hexadec-9-enoyl-KDO2-lipid IV(A). Hexadecenoyl-[acyl-carrier protein] + KDO2-lipid IVA <=> (9Z)-Hexadec-9-enoyl-KDO2-lipid IV(A) + Acyl-carrier protein (R10906, EC 2.3.1.242). Catalysed by KDO2-lipid IV(A) palmitoleoyltransferase: lpxP (P0H77_11900).
(9Z)-Hexadec-9-enoyl-KDO2-lipid IV(A) => Palmitoleoyl-myristoyl-KDO2-lipid A. Tetradecanoyl-[acp] + (9Z)-Hexadec-9-enoyl-KDO2-lipid IV(A) <=> Palmitoleoyl-myristoyl-KDO2-lipid A + Acyl-carrier protein (R12197, EC 2.3.1.243). Catalysed by lauroyl-Kdo2-lipid IVA myristoyltransferase: lpxM.
KDO2-lipid A => KDO2-lipid A 1-diphosphate. di-trans,poly-cis-Undecaprenyl diphosphate + KDO2-lipid A <=> di-trans,poly-cis-Undecaprenyl phosphate + KDO2-lipid A 1-diphosphate (R11186, EC 2.7.4.29). Catalysed by Kdo2-lipid A phosphotransferase: P0H77_14490.
KDO2-lipid A => PEtN-KDO2-lipid A. Phosphatidylethanolamine + KDO2-lipid A <=> 1,2-Diacyl-sn-glycerol + PEtN-KDO2-lipid A (R11204, EC 2.7.8.42). Catalysed by KDO II ethanolaminephosphotransferase: eptB (P0H77_01280).
KDO2-lipid A => KDO2-lipid A 1-(2-aminoethyl diphosphate). Phosphatidylethanolamine + KDO2-lipid A <=> Diacylglycerol + KDO2-lipid A 1-(2-aminoethyl diphosphate) (R11555, EC 2.7.8.43). Catalysed by lipid A ethanolaminephosphotransferase: eptA.
KDO2-lipid A 1-(2-aminoethyl diphosphate) => KDO2-lipid A 1,4'-bis(2-aminoethyl diphosphate). Phosphatidylethanolamine + KDO2-lipid A 1-(2-aminoethyl diphosphate) <=> Diacylglycerol + KDO2-lipid A 1,4'-bis(2-aminoethyl diphosphate) (R11557, EC 2.7.8.43). Catalysed by lipid A ethanolaminephosphotransferase: eptA.
KDO2-lipid A => C16-KDO2-lipid A. Palmitoylphosphatidylcholine + KDO2-lipid A <=> 2-Acyl-sn-glycero-3-phosphocholine + C16-KDO2-lipid A (R12211, EC 2.3.1.251). Catalysed by lipid IVA palmitoyltransferase: pagP.
Octadecanoyl-[acyl-carrier protein] + H. pylori KDO2-lipid IVA <=> Stearoyl-KDO2-lipid IVA + Acyl-carrier protein (R12193, EC 2.3.1.-). Catalysed by Kdo2-lipid IVA lauroyltransferase/acyltransferase: lpxL, P0H77_09270.
3-Deoxy-D-manno-octulosonyl-lipid IV(A) + CMP-3-deoxy-D-manno-octulosonate <=> Di[3-deoxy-D-manno-octulosonyl]-lipid IV(A) + CMP (R06285, EC 2.4.99.13). Catalysed by 3-deoxy-D-manno-octulosonic-acid transferase: waaA.

[Other genes on the map]
rfaC (P0H77_00915): lipopolysaccharide heptosyltransferase RfaC [K02841; EC 2.4.99.23]
rfaF (P0H77_00920): ADP-heptose--LPS heptosyltransferase RfaF [K02843; EC 2.4.99.24]
rfaP (P0H77_00890): lipopolysaccharide core heptose(I) kinase RfaP [K02848; EC 2.7.1.235]
P0H77_22230: phosphoethanolamine transferase CptA [K19353; EC 2.7.8.-]
rfaQ (P0H77_00885): lipopolysaccharide core heptosyltransferase RfaQ [K02849; EC 2.4.99.25]
P0H77_00945: glycosyltransferase [K19354; EC 2.4.1.-]
P0H77_00940: lipopolysaccharide core heptose(II) kinase RfaY [K02850; EC 2.7.1.-]
P0H77_00880: glycosyltransferase family 4 protein [K02844; EC 2.4.1.-]
P0H77_00900: glycosyltransferase [K03279; EC 2.4.1.58]
P0H77_00910: O-antigen ligase family protein [K02847; EC 2.4.99.26]

[Compounds on the reference map, across all species]
UDP-N-acetyl-alpha-D-glucosamine; Acyl-carrier protein; 3-Deoxy-D-manno-octulosonate; Octadecanoyl-[acyl-carrier protein]; CMP-3-deoxy-D-manno-octulosonate; UDP-2,3-bis(3-hydroxytetradecanoyl)glucosamine; UDP-3-O-(3-hydroxytetradecanoyl)-N-acetylglucosamine; Lipid X; 2,3,2'3'-Tetrakis(3-hydroxytetradecanoyl)-D-glucosaminyl-1,6-beta-D-glucosamine 1,4'-bisphosphate; Lipid A disaccharide; Dodecanoyl-[acyl-carrier protein]; Tetradecanoyl-[acp]; UDP-3-O-(3-hydroxytetradecanoyl)-D-glucosamine; 3-Deoxy-D-manno-octulosonyl-lipid IV(A); KDO2-lipid IVA; KDO2-lipid A; Lauroyl-KDO2-lipid IV(A); ADP-L-glycero-beta-D-manno-heptose; Undecaprenyl phosphate alpha-L-Ara4N; 4-O-Phospho-alpha-Kdo-(2->6)-lipid IVA; Lipid IIA; alpha-Kdo-(2->4)-alpha-Kdo-(2->6)-[4-P-L-Ara4N]-lipid A; (9Z)-Hexadec-9-enoyl-KDO2-lipid IV(A); KDO2-lipid A 1-diphosphate; PEtN-KDO2-lipid A; KDO2-lipid A 1-(2-aminoethyl diphosphate); KDO2-lipid A 1,4'-bis(2-aminoethyl diphosphate); Lipid IVB; Deacyl-lipid IVB; Deacyl-lipid IVA; H. pylori KDO2-lipid A; Palmitoleoyl-myristoyl-KDO2-lipid A; 3'-O-Deacylated KDO2-lipid A; C16-KDO2-lipid A; 1-Dephospho-KDO2-lipid A; 1-PEtN-KDO2-lipid A; 1-PEtN-KDO-lipid A; 4'-Dephosphorylated 1-PEtN-KDO-lipid A; H. pylori KDO-lipid A; Stearoyl-KDO2-lipid IVA; Lipid IIB; (S)-2-Hydroxymyristate-modified lipid A; H. pylori KDO2-lipid IVA

[Modules complete in this genome]
KDO2-lipid A biosynthesis, Raetz pathway, LpxL-LpxM type (M00060)

[Related pathways]
Amino sugar and nucleotide sugar metabolism; Biosynthesis of various nucleotide sugars
